# Lipoic acid metabolism - Methylophaga pinxianii
KEGG pathway mpin00785
Organism: Methylophaga pinxianii (Prokaryotes > Bacteria > other Gammaproteobacteria > Methylophaga)
The steps and any description are KEGG's general ones. This genome's genes are matched to them by orthology.
Class: Metabolism > Metabolism of cofactors and vitamins

Pyruvate oxidation, pyruvate => acetyl-CoA (module M00307, complete in this genome)
1) Pyruvate + Thiamin diphosphate => 2-(alpha-Hydroxyethyl)thiamine diphosphate. Pyruvate + Thiamin diphosphate <=> 2-(alpha-Hydroxyethyl)thiamine diphosphate + CO2 (R00014, EC 1.2.4.1). Catalysed by pyruvate dehydrogenase E1 component: aceE (LGT42_008240).
2) 2-(alpha-Hydroxyethyl)thiamine diphosphate + Enzyme N6-(lipoyl)lysine <=> [Dihydrolipoyllysine-residue acetyltransferase] S-acetyldihydrolipoyllysine + Thiamin diphosphate (R03270, EC 1.2.4.1). Catalysed by pyruvate dehydrogenase E1 component: aceE.
3) [Dihydrolipoyllysine-residue acetyltransferase] S-acetyldihydrolipoyllysine => Acetyl-CoA + Enzyme N6-(dihydrolipoyl)lysine. Acetyl-CoA + Enzyme N6-(dihydrolipoyl)lysine <=> CoA + [Dihydrolipoyllysine-residue acetyltransferase] S-acetyldihydrolipoyllysine (R02569, EC 2.3.1.12). Catalysed by pyruvate dehydrogenase E2 component (dihydrolipoyllysine-residue acetyltransferase): aceF (LGT42_008245).
  Alternative to steps 1-3: Pyruvate => Acetyl-CoA. Pyruvate + CoA + NAD+ <=> Acetyl-CoA + CO2 + NADH + H+ (R00209, EC 1.2.1.104). Catalysed by pyruvate dehydrogenase E1 component: aceE; dihydrolipoyl dehydrogenase: lpdA (LGT42_008250); pyruvate dehydrogenase E2 component (dihydrolipoyllysine-residue acetyltransferase): aceF.
4) Enzyme N6-(dihydrolipoyl)lysine <=> Enzyme N6-(lipoyl)lysine. Enzyme N6-(dihydrolipoyl)lysine + NAD+ <=> Enzyme N6-(lipoyl)lysine + NADH + H+ (R07618, EC 1.8.1.4). Catalysed by dihydrolipoyl dehydrogenase: lpdA.

Lipoic acid biosynthesis, plants and bacteria, octanoyl-ACP => dihydrolipoyl-E2/H (module M00881, complete in this genome)
1) Octanoyl-[acp] => [Lipoyl-carrier protein E2]-N6-octanoyl-L-lysine. Octanoyl-[acp] + Lipoyl-carrier protein E2 <=> [Lipoyl-carrier protein E2]-N6-octanoyl-L-lysine + Acyl-carrier protein (R12427, EC 2.3.1.181). Catalysed by lipoyl(octanoyl) transferase: lipB (LGT42_005800).
2) [Lipoyl-carrier protein E2]-N6-octanoyl-L-lysine => Enzyme N6-(dihydrolipoyl)lysine. [Lipoyl-carrier protein E2]-N6-octanoyl-L-lysine + [Fe-S] cluster scaffold protein carrying a [4Fe-4S]2+ cluster + 2 S-Adenosyl-L-methionine + 2 Reduced [2Fe-2S] ferredoxin + 8 H+ <=> Enzyme N6-(dihydrolipoyl)lysine + [Fe-S] cluster scaffold protein + 2 Hydrogen sulfide + 4 Fe2+ + 2 L-Methionine + 2 5'-Deoxyadenosine + 2 Oxidized [2Fe-2S] ferredoxin (R12423, EC 2.8.1.8). Catalysed by lipoyl synthase: lipA (LGT42_005805).
3) From the substrate of step 1: Octanoyl-[acp] => [Glycine cleavage system H]-N6-octanoyl-L-lysine. Octanoyl-[acp] + Glycine cleavage system H <=> [Glycine cleavage system H]-N6-octanoyl-L-lysine + Acyl-carrier protein (R12428, EC 2.3.1.181). Catalysed by lipoyl(octanoyl) transferase: lipB.
4) [Glycine cleavage system H]-N6-octanoyl-L-lysine => Dihydrolipoylprotein. [Glycine cleavage system H]-N6-octanoyl-L-lysine + [Fe-S] cluster scaffold protein carrying a [4Fe-4S]2+ cluster + 2 S-Adenosyl-L-methionine + 2 Reduced [2Fe-2S] ferredoxin + 8 H+ <=> Dihydrolipoylprotein + [Fe-S] cluster scaffold protein + 2 Hydrogen sulfide + 4 Fe2+ + 2 L-Methionine + 2 5'-Deoxyadenosine + 2 Oxidized [2Fe-2S] ferredoxin (R12424, EC 2.8.1.8). Catalysed by lipoyl synthase: lipA.

Further reactions
  Dihydrolipoylprotein <=> Lipoylprotein. Dihydrolipoylprotein + NAD+ <=> Lipoylprotein + NADH + H+ (R03815, EC 1.8.1.4). Catalysed by dihydrolipoyl dehydrogenase: lpdA.

Other genes on the map
  gcvH (LGT42_006895): glycine cleavage system protein GcvH [K02437]

Modules complete in this genome
  Pyruvate oxidation, pyruvate => acetyl-CoA (M00307)
  Lipoic acid biosynthesis, plants and bacteria, octanoyl-ACP => dihydrolipoyl-E2/H (M00881)
